Valine, leucine, and isoleucine metabolism in Paenibacillus pini JCM 16418
Subsystem of EMBL GEMs Paenibacillus pini JCM 16418, a genome-scale metabolic model of Paenibacillus pini JCM 16418. It holds 18 reactions and 14 genes.
The model file names no subsystems; reactions are grouped by the subsystem or pathway that their identifiers have in BiGG, VMH, KEGG or MetaCyc, so a group may be only a fragment of its pathway.

reaction | equation | compartment | EC | gene rule | PMID
3HBCOAHL: 3-hydroxyisobutyryl-CoA hydrolase | H2O + (S)-3-Hydroxyisobutyryl-CoA → Coenzyme A + H+ + 3-Hydroxy-2-methylpropanoate | cytosol | 3.1.2.4 | - | -
ACLS: Acetolactate synthase | H+ + 2 Pyruvate → (S)-2-Acetolactate + CO2 | cytosol | 2.2.1.6 | - | -
KARA1: Ketol-acid reductoisomerase (2,3-dihydroxy-3-methylbutanoate) | (R)-2,3-Dihydroxy-3-methylbutanoate + Nicotinamide adenine dinucleotide phosphate ⇌ (S)-2-Acetolactate + H+ + Nicotinamide adenine dinucleotide phosphate - reduced | cytosol | 1.1.1.86 | WP_036645150.1 | -
ACOADH2: Acyl CoA dehydrogenase  isobutyryl CoA | O2 + 2 Isobutyryl-CoA → 2 H2O + 2 2-Methylprop-2-enoyl-CoA | cytosol | 1.3.99.2 | WP_036645415.1 or WP_036645436.1 | -
DHAD1: Dihydroxy-acid dehydratase (2,3-dihydroxy-3-methylbutanoate) | (R)-2,3-Dihydroxy-3-methylbutanoate → 3-Methyl-2-oxobutanoate + H2O | cytosol | 4.2.1.9 | WP_036646391.1 or WP_036652866.1 | -
IPPS: 2-isopropylmalate synthase | 3-Methyl-2-oxobutanoate + Acetyl-CoA + H2O → 3-Carboxy-3-hydroxy-4-methylpentanoate + Coenzyme A + H+ | cytosol | 2.3.3.13 | WP_036645152.1 or WP_036645593.1 or WP_036648201.1 | -
IPPMIb: 2-isopropylmalate hydratase | 2-Isopropylmaleate + H2O ⇌ 3-Carboxy-3-hydroxy-4-methylpentanoate | cytosol | 4.2.1.33 | WP_036650211.1 and WP_036650213.1 | -
VALTA: Valine transaminase | 2-Oxoglutarate + L-Valine ⇌ 3-Methyl-2-oxobutanoate + L-Glutamate | cytosol | 2.6.1.6 | WP_036652159.1 or WP_081765462.1 | -
ILETA: Isoleucine transaminase | 2-Oxoglutarate + L-Isoleucine ⇌ (S)-3-Methyl-2-oxopentanoate + L-Glutamate | cytosol | 2.6.1.42 | WP_036652159.1 or WP_081765462.1 | -
LEUTA: Leucine transaminase | 2-Oxoglutarate + L-Leucine ⇌ 4-Methyl-2-oxopentanoate + L-Glutamate | cytosol | 2.6.1.67 | WP_036652159.1 | -
LEUTAi: Leucine transaminase (irreversible) | 4-Methyl-2-oxopentanoate + L-Glutamate → 2-Oxoglutarate + L-Leucine | cytosol | 2.6.1.67 | WP_081765462.1 | -
IPMD: 3-isopropylmalate dehydrogenase | 3-Carboxy-2-hydroxy-4-methylpentanoate + Nicotinamide adenine dinucleotide → 3-Carboxy-4-methyl-2-oxopentanoate + H+ + Nicotinamide adenine dinucleotide - reduced | cytosol | 1.1.1.85 | WP_036645154.1 | -
OMCDC: 2-Oxo-4-methyl-3-carboxypentanoate decarboxylation | 3-Carboxy-4-methyl-2-oxopentanoate + H+ → 4-Methyl-2-oxopentanoate + CO2 | cytosol | 1.1.1.85 | none (spontaneous) | -
IPPMIa: 3-isopropylmalate dehydratase | 3-Carboxy-2-hydroxy-4-methylpentanoate ⇌ 2-Isopropylmaleate + H2O | cytosol | 4.2.1.33 | WP_036650211.1 and WP_036650213.1 | -
THRD_L: L-threonine deaminase | L-Threonine → 2-Oxobutanoate + Ammonium | cytosol | 4.3.1.19 | WP_036649751.1 | -
ACHBS: 2-aceto-2-hydroxybutanoate synthase | 2-Oxobutanoate + H+ + Pyruvate → (S)-2-Aceto-2-hydroxybutanoate + CO2 | cytosol | 2.2.1.6 | - | -
KARA2: Ketol-acid reductoisomerase (2-Acetolactate) | (S)-2-Aceto-2-hydroxybutanoate + H+ + Nicotinamide adenine dinucleotide phosphate - reduced ⇌ (R)-2,3-Dihydroxy-3-methylpentanoate + Nicotinamide adenine dinucleotide phosphate | cytosol | 1.1.1.86 | WP_036645150.1 | -
DHAD2: Dihydroxy-acid dehydratase (2,3-dihydroxy-3-methylpentanoate) | (R)-2,3-Dihydroxy-3-methylpentanoate → (S)-3-Methyl-2-oxopentanoate + H2O | cytosol | 4.2.1.9 | WP_036646391.1 or WP_036652866.1 | -

Genes: WP_036645415.1, WP_036645436.1, WP_036646391.1, WP_036652866.1, WP_036652159.1, WP_081765462.1, WP_036645154.1, WP_036650211.1, WP_036650213.1, WP_036645152.1, WP_036645593.1, WP_036648201.1, WP_036645150.1, WP_036649751.1